Sulfur metabolism in Thermosinus carboxydivorans Nor1
Subsystem of EMBL GEMs Thermosinus carboxydivorans Nor1, a genome-scale metabolic model of Thermosinus carboxydivorans Nor1. It holds 5 reactions and 1 gene.
The model file names no subsystems; reactions are grouped by the subsystem or pathway that their identifiers have in BiGG, VMH, KEGG or MetaCyc, so a group may be only a fragment of its pathway.

1. FMNH2 dependent monooxygenase (FDMOtau)
   Reduced FMN + O2 + Taurine => Aminoacetaldehyde + FMN + H+ + H2O + Sulfite  (cytosol)

2. Aminoacetaldehyde oxidation (ALDD31)
   Aminoacetaldehyde + H2O + NAD+ => Glycine + 2 H+ + NADH  (cytosol)

3. Thiosulfate Reductase (TSULR3e), EC 2.8.1.3
   2 Reduced glutathione + Thiosulfate <=> Oxidized glutathione + Hydrogen sulfide + Sulfite  (cytosol)

4. Metanesulfonate reductase  NADPH2 (MSULR), EC 1.8.2.2
   3 H2O + 3 NADP+ + Methanethiol <=> 4 H+ + Methanesulfonate + 3 NADPH  (cytosol)

5. Sulfite reductase (cytochrome) periplasmic (SULRpp)
   8 H+ + Sulfite + 6 Periplasmic cytochromes c type - reduced => 3 H2O + Hydrogen sulfide + 6 Periplasmic cytochromes c type oxidized  (periplasm)
   Genes: WP_007290684.1